Organism: Oryza brachyantha
Source: MapMan bin assignment (PLAZA 5.0)

Protein kinase (1):
- LOC102700378 (serine/threonine-protein kinase Aurora-2)

Alpha-AURORA kinase activator (1):
LOC102706207

SNARE vesicle fusion complex (7):
LOC102703422, LOC102716857, LOC102719184, LOC102707133, LOC102719967, OB01G36010, OB05G32660

Assembly protein (2):
- LOC102701610 (probable protein transport Sec1a)
- OB06G12140

Maturation factor (1):
- LOC102706952 (187-kDa microtubule-associated protein AIR9)

Phragmoplastin (4):
- LOC102714549 (dynamin-related protein 1C)
- LOC102714186 (dynamin-related protein 5A)
- OB10G26150
- LOC102712660 (dynamin-related protein 1E-like)

Phragmoplastin-interacting factor (2):
- OB03G11780
- LOC102719014 (RNA-binding protein 34)

MapMan bin: Cell cycle organisation > cytokinesis > cell-plate formation
Identifier: 13.4.2
Parent bin: Cell cycle organisation > cytokinesis
Child terms with annotated genes: Cell cycle organisation > cytokinesis > cell-plate formation > protein kinase (alpha-AURORA/AUR) (1); Cell cycle organisation > cytokinesis > cell-plate formation > alpha-AURORA kinase activator (TPXL2/3) (1); Cell cycle organisation > cytokinesis > cell-plate formation > SNARE cell-plate vesicle fusion complex (7); Cell cycle organisation > cytokinesis > cell-plate formation > cell-plate-SNARE assembly protein (SEC11/KEULE) (2); Cell cycle organisation > cytokinesis > cell-plate formation > cell plate maturation factor (AIR9) (1); Cell cycle organisation > cytokinesis > cell-plate formation > phragmoplastin (DRP1) (4); Cell cycle organisation > cytokinesis > cell-plate formation > phragmoplastin-interacting factor (PHIP1) (2)
